Organism: Solanum lycopersicum
Source: MapMan bin assignment (PLAZA 5.0)

UDP-N-acetylmuramic acid formation (4):
- Solyc07g062547.1
- Solyc07g062543.1
- Solyc02g063190.2
- Solyc02g063180.4

UDP-N-acetylmuramic acid pentapeptide formation (8):
Solyc07g032788.1, LOC101055537, LOC101254692, LOC104649147, LOC101259915, Solyc04g008880.4, Solyc09g015130.4, Solyc10g085400.3

GlcNAc:UDP-N-acetylmuramic acid pentapeptide-PP-undecaprenol formation (2):
LOC101252862, LOC108281121

Cross-linking (1):
- Solyc11g013090.2

MapMan bin: Cell cycle organisation > organelle division > plastid division > peptidoglycan system
Identifier: 13.6.1.8
Parent bin: Cell cycle organisation > organelle division > plastid division
Child terms with annotated genes: Cell cycle organisation > organelle division > plastid division > peptidoglycan system > UDP-N-acetylmuramic acid formation (4); Cell cycle organisation > organelle division > plastid division > peptidoglycan system > UDP-N-acetylmuramic acid pentapeptide formation (8); Cell cycle organisation > organelle division > plastid division > peptidoglycan system > GlcNAc:UDP-N-acetylmuramic acid pentapeptide-PP-undecaprenol formation (2); Cell cycle organisation > organelle division > plastid division > peptidoglycan system > peptidoglycan cross-linking (1)
